Polypeptide chain elongation in Paenibacillus paeoniae

Class: Protein biosynthesis. Proteins placed by automatic annotation (unreviewed entries).

Other members. Genes: efp (DX130_10250, A0A371PMD3)
